Organism: Schrenkiella parvula
Source: MapMan bin assignment (PLAZA 5.0)

Genes assigned to this bin (2):
- Sp2g17353
- Sp2g17360

MapMan bin: Solute transport > primary active transport > V-type ATPase complex > membrane V0 subcomplex > subunit d
Identifier: 24.1.1.1.3
Parent bin: Solute transport > primary active transport > V-type ATPase complex > membrane V0 subcomplex
